L-arginine biosynthesis in Botrytis cinerea B05.10

Class: Amino-acid biosynthesis. Proteins placed by automatic annotation (unreviewed entries).

Sub-pathway: L-arginine from L-ornithine and carbamoyl phosphate
Step 3 of 3: argininosuccinate lyase (EC 4.3.2.1). Genes: Bcarg4 (BCIN_04g01870, A0A384JEU3)
  2-(N(omega)-L-arginino)succinate = fumarate + L-arginine [RHEA:24020]

Not placed at a step:
Other members. Genes: Bcass1 (BCIN_01g08050, A0A384J6I8), BCIN_03g02880 (A0A384JBM9), Bcarg8 (BCIN_04g04770, A0A384JFR1), Bcarg5 (BCIN_09g02100, A0A384JS69)
